One subsystem of Pfuscoglaucum (Penicillium-GEMs), a genome-scale metabolic model of Penicillium fuscoglaucum: 3 reactions and 4 genes.
The model file names no subsystems; reactions are grouped by the subsystem or pathway that their identifiers have in BiGG, VMH, KEGG or MetaCyc, so a group may be only a fragment of its pathway.

1. no name ENZRXN-24270
   calonectrin + oxygen + NADPH + H+ => H2O + 3,15-diacetoxyscirpenol + NADP+  (CCO-CYTOSOL)
   Genes: PfusFM041S043-2g07267

2. 3,15-diacetoxyscirpenol acetyltransferase
   3,15-diacetoxyscirpenol + acetyl-CoA => coenzyme A + 3,4,15-triacetoxyscirpenol  (CCO-CYTOSOL)
   Genes: PfusFM041S043-2g07312

3. no name ENZRXN-24256
   H+ + NADPH + 3,4,15-triacetoxyscirpenol + oxygen => NADP+ + H2O + 3-acetylneosolaniol  (CCO-CYTOSOL)
   Genes: PfusFM041S036-2g06591 or PfusFM041S057-1g08673

Genes: PfusFM041S036-2g06591, PfusFM041S057-1g08673, PfusFM041S043-2g07312, PfusFM041S043-2g07267

Subsystem: superpathway of trichothecene biosynthesis